# A0A8I6A8Z6
Organism: Rattus norvegicus (translated from human by orthology)
Evidence: text mining, prediction, high-throughput screens or automatic expansion of pathway diagrams; not curated as such by hand
Identifier: A0A8I6A8Z6

Text-mined or predicted regulation:
- Transcription factors without a cited paper, each regulates transcription of A0A8I6A8Z6: A0A8I5ZMQ8, E2f4, Egr1, Ets1, Fos, Hnf4a, Spi1 [PAZAR, DoRothEA confidence D]; A6K2T4 [ARACNe-GTEx, ENCODE-proximal, ReMap, DoRothEA confidence C]; Cebpb, Nfic, Rela [RegNetwork, TRED, DoRothEA confidence D]; Etv4 [ReMap, DoRothEA confidence D]; Tp53 [ARACNe-GTEx, RegNetwork, TRED, DoRothEA confidence D]